Organism: Aeromicrobium phoceense. Proteins placed by automatic annotation (unreviewed entries).

Sub-pathway: L-glutamate 5-semialdehyde from L-glutamate
Step 1 of 2: glutamate 5-kinase (EC 2.7.2.11). Genes: proB (H1W00_07865, A0A838XA84)
  L-glutamate + ATP = L-glutamyl 5-phosphate + ADP [RHEA:14877]
Step 2 of 2: glutamate-5-semialdehyde dehydrogenase (EC 1.2.1.41). Genes: proA (H1W00_07890, A0A838XN40)
  L-glutamate 5-semialdehyde + phosphate + NADP(+) = L-glutamyl 5-phosphate + NADPH + H(+) [RHEA:19541]

Sub-pathway: L-proline from L-glutamate 5-semialdehyde
Step 1 of 1: pyrroline-5-carboxylate reductase (EC 1.5.1.2). Genes: proC (H1W00_05190, A0A838XDG2)
  L-proline + NADP(+) = (S)-1-pyrroline-5-carboxylate + NADPH + 2 H(+) [RHEA:14109]
  L-proline + NAD(+) = (S)-1-pyrroline-5-carboxylate + NADH + 2 H(+) [RHEA:14105]

Pathway: L-proline biosynthesis (amino-acid biosynthesis) in Aeromicrobium phoceense.
